Pathway: beta-Lactam resistance - Acinetobacter pittii
KEGG pathway acc01501
Organism: Acinetobacter pittii (Prokaryotes > Bacteria > other Gammaproteobacteria > Acinetobacter)
The steps and any description are KEGG's general ones. This genome's genes are matched to them by orthology.
Class: Human Diseases > Drug resistance: antimicrobial

The beta-lactam antibiotics are the most widely used group of antibiotics, which exert their effect by interfering with the structural crosslinking of peptidoglycans in bacterial cell walls. Over the past decades, a rapid increase in the number of beta-lactam-resistant clinical isolates is observed. Bacterial resistance to beta-lactam antibiotics can be achieved by any of the following strategies: producing inactivating enzymes called beta-lactamases, altering the beta-lactam targets of penicillin-binding proteins (PBPs), reducing transport of beta-lactams into the periplasmic space via changes in porins, and using the mechanisms for exclusion of beta-lactams by way of efflux pumps. Resistance may result from intrinsic properties of organisms, through gene mutations, and through plasmid- and transposon-specified genes.

Interactions and regulation (reference wiring, genes placed by orthology):
mtrR represses expression of acrA/nolF, acrD group (acrD, mexB, acrB, nolG) and oprM/cmeC.
adeS indirectly activates acrE and mexB.
ampC inhibits beta-Lactam antibiotics.
beta-Lactam antibiotics inhibits ponA, pbpA, ftsI and the complex of acrD group + acrA/nolF/acrE + oprM/cmeC.
beta-Lactam antibiotics indirectly activates ampG4.
ampG4 indirectly activates nagZ.
bla inhibits beta-Lactam antibiotics.
yycF indirectly activates acrE and mexB.

Genes:
nagZ (BDGL_003405): beta-N-acetyl-D-glucosaminidase [K01207; EC 3.2.1.52]
acrA (BDGL_002082): membrane fusion protein, multidrug efflux system [K03585]
acrA (BDGL_002184): membrane fusion protein, multidrug efflux system [K03585]
nolF (BDGL_002269): membrane fusion protein, multidrug efflux system [K03585]
ftsI (BDGL_002668): septum formation, penicillin binding protein 3, peptidoglycan synthetase [K03587; EC 3.4.16.4]
ponA (BDGL_002662): putative penicillin binding protein (PonA) [K05366; EC 2.4.99.28, 3.4.16.4]
pbpA (BDGL_000302): penicillin-binding protein 2 [K05515; EC 3.4.16.4]
ampG4 (BDGL_001898): MFS transporter, PAT family, beta-lactamase induction signal transducer AmpG [K08218]
mtrR (BDGL_001464): TetR/AcrR family transcriptional regulator, repressor of the adeIJK operon [K18137]
acrD (BDGL_002081): multidrug efflux pump [K18138]
mexB (BDGL_002101): multidrug efflux pump [K18138]
acrB (BDGL_002185): multidrug efflux pump [K18138]
nolG (BDGL_002270): multidrug efflux pump [K18138]
oprM (BDGL_002187): outer membrane protein, multidrug efflux system [K18139]
cmeC (BDGL_003447): outer membrane protein, multidrug efflux system [K18139]
adeS (BDGL_001137): two component sensor histidine kinase [K18143; EC 2.7.13.3]
yycF (BDGL_001136): two-component system, OmpR family, response regulator AdeR [K18144]
acrE (BDGL_001135): membrane fusion protein, multidrug efflux system [K18145]
mexB (BDGL_001134): multidrug efflux pump [K18146]
bla (BDGL_000903): carbapenem-hydrolyzing oxacillinase OXA-75 (beta-lactamase OXA-75) [K19318; EC 3.5.2.6]
ampC (BDGL_001854): ADC family cephalosporin-hydrolyzing class C beta-lactamase [K20319; EC 3.5.2.6]

Modules complete in this genome:
Multidrug resistance, efflux pump AdeABC (M00649)
Carbapenem resistance (M00851)
